Methylglyoxal degradation in Pandoraea terrae

Class: Secondary metabolite metabolism. Proteins placed by automatic annotation (unreviewed entries).

Sub-pathway: (R)-lactate from methylglyoxal
Step 1 of 2: lactoylglutathione lyase (EC 4.4.1.5). Genes: gloA (PTE30175_04951, A0A5E4Z4F2)
  (R)-S-lactoylglutathione = methylglyoxal + glutathione [RHEA:19069]
Step 2 of 2: hydroxyacylglutathione hydrolase (EC 3.1.2.6). Genes: gloB (PTE30175_04043, A0A5E4XXC1), gloB (PTE30175_05422, A0A5E4ZF92)
  an S-(2-hydroxyacyl)glutathione + H2O = a 2-hydroxy carboxylate + glutathione + H(+) [RHEA:21864]
